Galactose metabolism in Planococcus versutus

Class: Carbohydrate metabolism. Proteins placed by automatic annotation (unreviewed entries).

Member: UDP-glucose 4-epimerase (EC 5.1.3.2). Genes: I858_011505 (A0A1B1S347)
  UDP-alpha-D-glucose = UDP-alpha-D-galactose [RHEA:22168]
